Organism: Manihot esculenta
Source: MapMan bin assignment (MapMan store resource 540)

Genes assigned to this bin (7):
- LOC110600867 (AP2/ERF and B3 domain-containing transcription factor At1g50680)
- LOC110600122 (AP2/ERF and B3 domain-containing transcription factor RAV1)
- manes.08g129000
- LOC110602706 (AP2/ERF and B3 domain-containing transcription factor At1g51120)
- LOC110629505 (AP2/ERF and B3 domain-containing transcription factor At1g50680)
- manes.06g036900
- LOC110618313 (AP2/ERF and B3 domain-containing transcription repressor RAV2)

MapMan bin: RNA biosynthesis > transcriptional regulation > AP2/ERF  transcription factor superfamily > transcription factor (AP2-RAV)
Identifier: 15.5.7.5
Parent bin: RNA biosynthesis > transcriptional regulation > AP2/ERF  transcription factor superfamily
